Threonine biosynthesis in Candidatus Endoriftia persephone

Genome GCF_023733635.1 (Gammaproteobacteria); 2 of 3 orthologous groups present.

- SrkA, Homoserine kinase (COG2334; EC 2.7.1.39): L0Y14_RS08100 (WP_006474410.1, 337 aa), L0Y14_RS11305 (WP_006473943.1, 330 aa)
  L-homoserine + ATP = O-phospho-L-homoserine + ADP + H(+)
- ThrC, Threonine synthase (COG0498; EC 4.2.3.1): L0Y14_RS04770 (WP_006475417.1, 360 aa)
  O-phospho-L-homoserine + H2O = L-threonine + phosphate
Not found in this genome: ThrB (COG0083)
